Organism: Linum usitatissimum
Source: PlantRegMap

Targets with a motif in a conserved element (1369):
Lus10014571.g, Lus10040017.g, Lus10015443.g, Lus10020012.g, Lus10014761.g, Lus10024860.g, Lus10025059.g, Lus10009083.g, Lus10022789.g, Lus10038199.g, Lus10006089.g, Lus10006898.g, Lus10016736.g, Lus10040293.g, Lus10021462.g, Lus10001022.g, Lus10034974.g, Lus10024537.g, Lus10006973.g, Lus10011918.g, Lus10020943.g, Lus10012909.g, Lus10035205.g, Lus10029948.g, Lus10043378.g,
Lus10004353.g, Lus10038739.g, Lus10001436.g, Lus10019038.g, Lus10003409.g, Lus10018013.g, Lus10029364.g, Lus10005710.g, Lus10003959.g, Lus10015531.g, Lus10005459.g, Lus10021008.g, Lus10018600.g, Lus10000480.g, Lus10034201.g, Lus10030466.g, Lus10020417.g, Lus10009896.g, Lus10031679.g, Lus10014258.g, Lus10037558.g, Lus10037755.g, Lus10013849.g, Lus10033215.g, Lus10027863.g,
Lus10027379.g, Lus10005518.g, Lus10026199.g, Lus10003866.g, Lus10033942.g, Lus10014982.g, Lus10038083.g, Lus10020462.g, Lus10035485.g, Lus10001630.g, Lus10029882.g, Lus10026243.g, Lus10039851.g, Lus10021836.g, Lus10028219.g, Lus10027189.g, Lus10007490.g, Lus10008527.g, Lus10036174.g, Lus10029578.g, Lus10009131.g, Lus10017401.g, Lus10019854.g, Lus10003609.g, Lus10028354.g,
Lus10006571.g, Lus10033129.g, Lus10001712.g, Lus10029168.g, Lus10018293.g, Lus10015214.g, Lus10010562.g, Lus10006980.g, Lus10042722.g, Lus10035145.g, Lus10014428.g, Lus10007294.g, Lus10022065.g, Lus10018515.g, Lus10026395.g, Lus10027617.g, Lus10021551.g, Lus10024956.g, Lus10013824.g, Lus10000596.g, Lus10035352.g, Lus10014636.g, Lus10029283.g, Lus10016048.g, Lus10025600.g,
Lus10002681.g, Lus10033504.g, Lus10038836.g, Lus10026567.g, Lus10006799.g, Lus10022951.g, Lus10011145.g, Lus10019046.g, Lus10041332.g, Lus10009697.g, Lus10027943.g, Lus10017138.g, Lus10012123.g, Lus10027537.g, Lus10002843.g, Lus10038375.g, Lus10028699.g, Lus10038994.g, Lus10018745.g, Lus10027211.g, Lus10004021.g, Lus10020180.g, Lus10010704.g, Lus10009695.g, Lus10033866.g,
Lus10042665.g, Lus10040902.g, Lus10001264.g, Lus10037829.g, Lus10037588.g, Lus10017824.g, Lus10012649.g, Lus10009815.g, Lus10030117.g, Lus10000605.g, Lus10030207.g, Lus10025856.g, Lus10041882.g, Lus10019666.g, Lus10042327.g, Lus10015584.g, Lus10023562.g, Lus10021731.g, Lus10023159.g, Lus10020367.g, Lus10012366.g, Lus10012613.g, Lus10016658.g, Lus10036406.g, Lus10028157.g,
Lus10018926.g, Lus10036410.g, Lus10035067.g, Lus10037489.g, Lus10021631.g, Lus10018842.g, Lus10013228.g, Lus10008531.g, Lus10021326.g, Lus10020075.g, Lus10032492.g, Lus10002098.g, Lus10018505.g, Lus10037893.g, Lus10010601.g, Lus10015279.g, Lus10039791.g, Lus10020053.g, Lus10004261.g, Lus10015362.g, Lus10002920.g, Lus10004555.g, Lus10020003.g, Lus10015641.g, Lus10006958.g,
Lus10011179.g, Lus10040179.g, Lus10003031.g, Lus10001465.g, Lus10025553.g, Lus10029450.g, Lus10031726.g, Lus10012217.g, Lus10006640.g, Lus10036024.g, Lus10033506.g, Lus10001719.g, Lus10016128.g, Lus10042481.g, Lus10013980.g, Lus10015936.g, Lus10041781.g, Lus10038255.g, Lus10018423.g, Lus10000863.g, Lus10022309.g, Lus10031247.g, Lus10036788.g, Lus10004842.g, Lus10006253.g,
Lus10035002.g, Lus10017197.g, Lus10032277.g, Lus10011344.g, Lus10023338.g, Lus10031505.g, Lus10033020.g, Lus10022863.g, Lus10025959.g, Lus10012723.g, Lus10028545.g, Lus10019547.g, Lus10020471.g, Lus10026313.g, Lus10000492.g, Lus10014548.g, Lus10008566.g, Lus10015297.g, Lus10009801.g, Lus10011084.g, Lus10025436.g, Lus10043155.g, Lus10011753.g, Lus10015909.g, Lus10008915.g,
Lus10027282.g, Lus10015783.g, Lus10018894.g, Lus10013835.g, Lus10035239.g, Lus10027538.g, Lus10002598.g, Lus10018656.g, Lus10009360.g, Lus10017622.g, Lus10023247.g, Lus10035998.g, Lus10027430.g, Lus10031100.g, Lus10035893.g, Lus10034391.g, Lus10025816.g, Lus10038215.g, Lus10014276.g, Lus10008595.g, Lus10030645.g, Lus10022877.g, Lus10026504.g, Lus10001802.g, Lus10039717.g,
Lus10024655.g, Lus10025070.g, Lus10012371.g, Lus10022547.g, Lus10008194.g, Lus10006066.g, Lus10008821.g, Lus10034938.g, Lus10027426.g, Lus10019200.g, Lus10016627.g, Lus10008687.g, Lus10041883.g, Lus10033954.g, Lus10033146.g, Lus10031230.g, Lus10032140.g, Lus10035861.g, Lus10038895.g, Lus10021676.g, Lus10022301.g, Lus10006501.g, Lus10040018.g, Lus10008863.g, Lus10016223.g,
Lus10026598.g, Lus10023055.g, Lus10007584.g, Lus10042800.g, Lus10026388.g, Lus10025169.g, Lus10014397.g, Lus10013960.g, Lus10009950.g, Lus10006482.g, Lus10019533.g, Lus10009232.g, Lus10007292.g, Lus10031489.g, Lus10026984.g, Lus10041607.g, Lus10041860.g, Lus10010225.g, Lus10011660.g, Lus10012814.g, Lus10003845.g, Lus10034373.g, Lus10029449.g, Lus10007907.g, Lus10030195.g,
Lus10015175.g, Lus10004612.g, Lus10039338.g, Lus10014535.g, Lus10033423.g, Lus10017679.g, Lus10012783.g, Lus10028670.g, Lus10017339.g, Lus10007028.g, Lus10041452.g, Lus10030268.g, Lus10006110.g, Lus10006212.g, Lus10008363.g, Lus10005228.g, Lus10022718.g, Lus10018730.g, Lus10017968.g, Lus10006215.g, Lus10039042.g, Lus10007521.g, Lus10017239.g, Lus10035484.g, Lus10043047.g,
Lus10002829.g, Lus10016284.g, Lus10011106.g, Lus10037836.g, Lus10022908.g, Lus10014934.g, Lus10017990.g, Lus10031387.g, Lus10013028.g, Lus10035765.g, Lus10009615.g, Lus10000911.g, Lus10023801.g, Lus10011533.g, Lus10007855.g, Lus10003680.g, Lus10031992.g, Lus10000637.g, Lus10001977.g, Lus10023949.g, Lus10017385.g, Lus10002753.g, Lus10015206.g, Lus10004382.g, Lus10025945.g,
Lus10015251.g, Lus10016217.g, Lus10014464.g, Lus10011572.g, Lus10012888.g, Lus10012648.g, Lus10005848.g, Lus10011135.g, Lus10023994.g, Lus10005948.g, Lus10026101.g, Lus10039346.g, Lus10005403.g, Lus10001319.g, Lus10029358.g, Lus10017563.g, Lus10003388.g, Lus10002629.g, Lus10027533.g, Lus10033380.g, Lus10033984.g, Lus10022185.g, Lus10001229.g, Lus10033206.g, Lus10024102.g,
Lus10026335.g, Lus10028420.g, Lus10038758.g, Lus10042648.g, Lus10015415.g, Lus10002349.g, Lus10022356.g, Lus10021892.g, Lus10029637.g, Lus10018065.g, Lus10029099.g, Lus10001760.g, Lus10041924.g, Lus10010438.g, Lus10003033.g, Lus10006491.g, Lus10030087.g, Lus10015538.g, Lus10028056.g, Lus10012970.g, Lus10037233.g, Lus10038700.g, Lus10027420.g, Lus10029265.g, Lus10005549.g,
Lus10032170.g, Lus10028428.g, Lus10000776.g, Lus10013198.g, Lus10008383.g, Lus10022451.g, Lus10002785.g, Lus10008419.g, Lus10013689.g, Lus10024144.g, Lus10024829.g, Lus10020226.g, Lus10017435.g, Lus10002853.g, Lus10001267.g, Lus10010824.g, Lus10002689.g, Lus10036674.g, Lus10029053.g, Lus10027990.g, Lus10041702.g, Lus10030098.g, Lus10020736.g, Lus10001257.g, Lus10000450.g,
Lus10034417.g, Lus10022182.g, Lus10002281.g, Lus10011756.g, Lus10038701.g, Lus10005124.g, Lus10009133.g, Lus10004588.g, Lus10022216.g, Lus10009765.g, Lus10011502.g, Lus10034396.g, Lus10021364.g, Lus10034449.g, Lus10024878.g, Lus10023940.g, Lus10004748.g, Lus10022849.g, Lus10021396.g, Lus10001320.g, Lus10010693.g, Lus10041852.g, Lus10009544.g, Lus10029519.g, Lus10034633.g,
Lus10020659.g, Lus10001255.g, Lus10017467.g, Lus10032358.g, Lus10008225.g, Lus10012752.g, Lus10032275.g, Lus10010678.g, Lus10029420.g, Lus10032216.g, Lus10030560.g, Lus10019578.g, Lus10009685.g, Lus10009658.g, Lus10033010.g, Lus10010133.g, Lus10006665.g, Lus10015815.g, Lus10038977.g, Lus10014004.g, Lus10005766.g, Lus10035387.g, Lus10018718.g, Lus10039524.g, Lus10041970.g,
Lus10027327.g, Lus10033681.g, Lus10007495.g, Lus10005449.g, Lus10017892.g, Lus10030349.g, Lus10008782.g, Lus10016303.g, Lus10036331.g, Lus10023830.g, Lus10018347.g, Lus10036605.g, Lus10009813.g, Lus10000463.g, Lus10013692.g, Lus10027221.g, Lus10005938.g, Lus10042810.g, Lus10022923.g, Lus10036261.g, Lus10005937.g, Lus10027425.g, Lus10036032.g, Lus10042381.g, Lus10015164.g,
Lus10015981.g, Lus10008076.g, Lus10036236.g, Lus10008184.g, Lus10030232.g, Lus10030969.g, Lus10027289.g, Lus10002861.g, Lus10034319.g, Lus10016754.g, Lus10017302.g, Lus10024958.g, Lus10039119.g, Lus10010630.g, Lus10023634.g, Lus10011621.g, Lus10021198.g, Lus10007441.g, Lus10028589.g, Lus10038679.g, Lus10021681.g, Lus10020264.g, Lus10018726.g, Lus10017264.g, Lus10007998.g,
Lus10016960.g, Lus10017387.g, Lus10016645.g, Lus10022599.g, Lus10010248.g, Lus10022571.g, Lus10007720.g, Lus10024420.g, Lus10021833.g, Lus10043176.g, Lus10038285.g, Lus10019506.g, Lus10030129.g, Lus10021293.g, Lus10016183.g, Lus10041881.g, Lus10008396.g, Lus10013287.g, Lus10003872.g, Lus10027321.g, Lus10037303.g, Lus10034429.g, Lus10015896.g, Lus10015585.g, Lus10033475.g,
Lus10019413.g, Lus10022300.g, Lus10036116.g, Lus10024616.g, Lus10000848.g, Lus10010361.g, Lus10006551.g, Lus10029709.g, Lus10011391.g, Lus10032767.g, Lus10036145.g, Lus10038286.g, Lus10027042.g, Lus10028685.g, Lus10038000.g, Lus10019831.g, Lus10026524.g, Lus10013808.g, Lus10027428.g, Lus10029743.g, Lus10006843.g, Lus10001526.g, Lus10034312.g, Lus10011745.g, Lus10037297.g,
Lus10036194.g, Lus10002710.g, Lus10006290.g, Lus10037688.g, Lus10028822.g, Lus10029055.g, Lus10037046.g, Lus10003373.g, Lus10031681.g, Lus10024371.g, Lus10012391.g, Lus10033579.g, Lus10034013.g, Lus10026052.g, Lus10026569.g, Lus10041884.g, Lus10040147.g, Lus10001092.g, Lus10036497.g, Lus10039870.g, Lus10026410.g, Lus10000874.g, Lus10006986.g, Lus10000663.g, Lus10008770.g,
Lus10006448.g, Lus10039029.g, Lus10029508.g, Lus10040831.g, Lus10032391.g, Lus10010791.g, Lus10039300.g, Lus10019214.g, Lus10001234.g, Lus10021267.g, Lus10037653.g, Lus10032278.g, Lus10016661.g, Lus10008719.g, Lus10038328.g, Lus10023231.g, Lus10042258.g, Lus10007425.g, Lus10034830.g, Lus10041873.g, Lus10041044.g, Lus10002472.g, Lus10011482.g, Lus10007921.g, Lus10007341.g,
Lus10038059.g, Lus10037838.g, Lus10027158.g, Lus10042180.g, Lus10030402.g, Lus10008660.g, Lus10004790.g, Lus10023089.g, Lus10033126.g, Lus10009027.g, Lus10037786.g, Lus10027439.g, Lus10029310.g, Lus10002315.g, Lus10040498.g, Lus10000510.g, Lus10022752.g, Lus10017532.g, Lus10019170.g, Lus10043481.g, Lus10020735.g, Lus10033377.g, Lus10028318.g, Lus10035372.g, Lus10016629.g,
Lus10036462.g, Lus10024718.g, Lus10006522.g, Lus10030893.g, Lus10030915.g, Lus10036131.g, Lus10035675.g, Lus10041239.g, Lus10019323.g, Lus10004216.g, Lus10029507.g, Lus10042647.g, Lus10011076.g, Lus10021401.g, Lus10005802.g, Lus10002225.g, Lus10041081.g, Lus10010145.g, Lus10042020.g, Lus10039700.g, Lus10006019.g, Lus10005342.g, Lus10036556.g, Lus10013449.g, Lus10042083.g,
Lus10028592.g, Lus10013347.g, Lus10042332.g, Lus10002904.g, Lus10009349.g, Lus10018053.g, Lus10032903.g, Lus10027183.g, Lus10027281.g, Lus10025434.g, Lus10032829.g, Lus10038498.g, Lus10006572.g, Lus10012982.g, Lus10038996.g, Lus10023222.g, Lus10012611.g, Lus10021191.g, Lus10021567.g, Lus10028016.g, Lus10031521.g, Lus10017978.g, Lus10040616.g, Lus10030651.g, Lus10039658.g,
Lus10015053.g, Lus10037708.g, Lus10036557.g, Lus10023797.g, Lus10011374.g, Lus10008187.g, Lus10026045.g, Lus10012158.g, Lus10011730.g, Lus10041478.g, Lus10002986.g, Lus10043065.g, Lus10021508.g, Lus10001887.g, Lus10029178.g, Lus10041862.g, Lus10001504.g, Lus10003030.g, Lus10037168.g, Lus10005389.g, Lus10000800.g, Lus10039618.g, Lus10015624.g, Lus10041936.g, Lus10004922.g,
Lus10021192.g, Lus10005767.g, Lus10034483.g, Lus10021872.g, Lus10031537.g, Lus10016096.g, Lus10011506.g, Lus10005875.g, Lus10035844.g, Lus10028563.g, Lus10031000.g, Lus10026677.g, Lus10037638.g, Lus10009357.g, Lus10012344.g, Lus10032914.g, Lus10014433.g, Lus10035477.g, Lus10006771.g, Lus10029001.g, Lus10004147.g, Lus10002594.g, Lus10036709.g, Lus10042354.g, Lus10019948.g,
Lus10034975.g, Lus10021479.g, Lus10032262.g, Lus10010114.g, Lus10006643.g, Lus10028429.g, Lus10017734.g, Lus10014892.g, Lus10029445.g, Lus10003200.g, Lus10031928.g, Lus10031960.g, Lus10001329.g, Lus10024011.g, Lus10040038.g, Lus10042142.g, Lus10015888.g, Lus10016032.g, Lus10035681.g, Lus10025685.g, Lus10018268.g, Lus10012987.g, Lus10036996.g, Lus10024323.g, Lus10032115.g,
Lus10017621.g, Lus10010639.g, Lus10026980.g, Lus10023866.g, Lus10010134.g, Lus10005352.g, Lus10022263.g, Lus10025432.g, Lus10034559.g, Lus10012664.g, Lus10025087.g, Lus10005357.g, Lus10014659.g, Lus10017478.g, Lus10020474.g, Lus10017997.g, Lus10017128.g, Lus10015161.g, Lus10027773.g, Lus10001441.g, Lus10023581.g, Lus10025890.g, Lus10010027.g, Lus10027338.g, Lus10025817.g,
Lus10023487.g, Lus10029241.g, Lus10002461.g, Lus10017569.g, Lus10026182.g, Lus10024640.g, Lus10033511.g, Lus10009475.g, Lus10002982.g, Lus10014438.g, Lus10002481.g, Lus10028294.g, Lus10017506.g, Lus10028223.g, Lus10040919.g, Lus10040081.g, Lus10041617.g, Lus10008642.g, Lus10027541.g, Lus10025760.g, Lus10008495.g, Lus10031532.g, Lus10016702.g, Lus10008913.g, Lus10016462.g,
Lus10003974.g, Lus10042241.g, Lus10037165.g, Lus10005068.g, Lus10017224.g, Lus10033918.g, Lus10031518.g, Lus10035273.g, Lus10021487.g, Lus10017193.g, Lus10020090.g, Lus10035615.g, Lus10015831.g, Lus10007244.g, Lus10035333.g, Lus10034985.g, Lus10025522.g, Lus10031698.g, Lus10007220.g, Lus10018534.g, Lus10031090.g, Lus10040448.g, Lus10009834.g, Lus10039291.g, Lus10032906.g,
Lus10013850.g, Lus10028282.g, Lus10036367.g, Lus10019902.g, Lus10030449.g, Lus10011226.g, Lus10034349.g, Lus10020511.g, Lus10022534.g, Lus10022072.g, Lus10009115.g, Lus10004978.g, Lus10029772.g, Lus10033262.g, Lus10021365.g, Lus10040899.g, Lus10012775.g, Lus10035704.g, Lus10011510.g, Lus10030281.g, Lus10017163.g, Lus10024175.g, Lus10004678.g, Lus10014852.g, Lus10012572.g,
Lus10041005.g, Lus10024124.g, Lus10013983.g, Lus10025737.g, Lus10022663.g, Lus10040913.g, Lus10010006.g, Lus10010598.g, Lus10002737.g, Lus10035513.g, Lus10021498.g, Lus10000518.g, Lus10022400.g, Lus10014698.g, Lus10034077.g, Lus10018868.g, Lus10042926.g, Lus10035251.g, Lus10003073.g, Lus10006162.g, Lus10011954.g, Lus10024181.g, Lus10019753.g, Lus10020352.g, Lus10015635.g,
Lus10039631.g, Lus10016967.g, Lus10012484.g, Lus10006304.g, Lus10008364.g, Lus10024154.g, Lus10037131.g, Lus10033890.g, Lus10020325.g, Lus10026671.g, Lus10015228.g, Lus10037480.g, Lus10010108.g, Lus10012944.g, Lus10027616.g, Lus10018862.g, Lus10018024.g, Lus10042535.g, Lus10036384.g, Lus10008614.g, Lus10043452.g, Lus10027962.g, Lus10038930.g, Lus10009460.g, Lus10019160.g,
Lus10006809.g, Lus10023989.g, Lus10014099.g, Lus10005242.g, Lus10019493.g, Lus10002836.g, Lus10013248.g, Lus10039666.g, Lus10037539.g, Lus10029792.g, Lus10025469.g, Lus10023182.g, Lus10043269.g, Lus10004840.g, Lus10034642.g, Lus10029815.g, Lus10004791.g, Lus10000985.g, Lus10021481.g, Lus10015704.g, Lus10031467.g, Lus10006610.g, Lus10025403.g, Lus10004294.g, Lus10013350.g,
Lus10009054.g, Lus10005521.g, Lus10029887.g, Lus10036484.g, Lus10021089.g, Lus10024182.g, Lus10016657.g, Lus10019233.g, Lus10019914.g, Lus10033573.g, Lus10008864.g, Lus10018516.g, Lus10031549.g, Lus10003235.g, Lus10004269.g, Lus10035868.g, Lus10028352.g, Lus10006738.g, Lus10000754.g, Lus10034471.g, Lus10025324.g, Lus10031004.g, Lus10004972.g, Lus10021470.g, Lus10040663.g,
Lus10019133.g, Lus10037135.g, Lus10032191.g, Lus10041750.g, Lus10005195.g, Lus10038414.g, Lus10023937.g, Lus10018905.g, Lus10024025.g, Lus10026856.g, Lus10004291.g, Lus10009411.g, Lus10000780.g, Lus10001665.g, Lus10025140.g, Lus10013832.g, Lus10039386.g, Lus10019030.g, Lus10015125.g, Lus10039985.g, Lus10032288.g, Lus10020512.g, Lus10018422.g, Lus10027579.g, Lus10005279.g,
Lus10030100.g, Lus10020285.g, Lus10030748.g, Lus10016555.g, Lus10005145.g, Lus10011195.g, Lus10029188.g, Lus10028591.g, Lus10038459.g, Lus10010362.g, Lus10006818.g, Lus10009842.g, Lus10013267.g, Lus10031734.g, Lus10037441.g, Lus10013812.g, Lus10018110.g, Lus10003301.g, Lus10015522.g, Lus10034678.g, Lus10028313.g, Lus10032402.g, Lus10025688.g, Lus10042857.g, Lus10026699.g,
Lus10029326.g, Lus10028531.g, Lus10019351.g, Lus10023412.g, Lus10024661.g, Lus10041291.g, Lus10039471.g, Lus10020229.g, Lus10039278.g, Lus10007532.g, Lus10003440.g, Lus10024916.g, Lus10005707.g, Lus10037848.g, Lus10036895.g, Lus10001725.g, Lus10034119.g, Lus10002868.g, Lus10022431.g, Lus10025200.g, Lus10011232.g, Lus10028215.g, Lus10013657.g, Lus10027505.g, Lus10021742.g,
Lus10031240.g, Lus10011160.g, Lus10015621.g, Lus10019281.g, Lus10040067.g, Lus10027147.g, Lus10028417.g, Lus10005212.g, Lus10036587.g, Lus10032433.g, Lus10014250.g, Lus10003512.g, Lus10035013.g, Lus10003034.g, Lus10022333.g, Lus10042650.g, Lus10014344.g, Lus10016563.g, Lus10003905.g, Lus10031366.g, Lus10021509.g, Lus10038781.g, Lus10004950.g, Lus10023800.g, Lus10028518.g,
Lus10028705.g, Lus10009451.g, Lus10036863.g, Lus10003958.g, Lus10000635.g, Lus10005668.g, Lus10018361.g, Lus10028057.g, Lus10039996.g, Lus10002664.g, Lus10040007.g, Lus10042141.g, Lus10040832.g, Lus10039825.g, Lus10015004.g, Lus10023347.g, Lus10023930.g, Lus10025801.g, Lus10011988.g, Lus10025400.g, Lus10039883.g, Lus10018364.g, Lus10022658.g, Lus10030966.g, Lus10007316.g,
Lus10013085.g, Lus10011286.g, Lus10010107.g, Lus10006093.g, Lus10013610.g, Lus10023934.g, Lus10039569.g, Lus10006424.g, Lus10004390.g, Lus10040836.g, Lus10007150.g, Lus10022399.g, Lus10033221.g, Lus10031468.g, Lus10026595.g, Lus10010615.g, Lus10019264.g, Lus10043046.g, Lus10026133.g, Lus10034510.g, Lus10005282.g, Lus10032397.g, Lus10009619.g, Lus10001419.g, Lus10014336.g,
Lus10012007.g, Lus10001535.g, Lus10019927.g, Lus10043129.g, Lus10006927.g, Lus10009480.g, Lus10031826.g, Lus10025092.g, Lus10025767.g, Lus10034564.g, Lus10023719.g, Lus10013956.g, Lus10004130.g, Lus10036329.g, Lus10010286.g, Lus10042206.g, Lus10041635.g, Lus10018893.g, Lus10023842.g, Lus10008202.g, Lus10029243.g, Lus10020700.g, Lus10014157.g, Lus10035727.g, Lus10010549.g,
Lus10011054.g, Lus10025168.g, Lus10040960.g, Lus10016788.g, Lus10027998.g, Lus10013589.g, Lus10013993.g, Lus10005365.g, Lus10021242.g, Lus10028815.g, Lus10040418.g, Lus10007664.g, Lus10039875.g, Lus10013559.g, Lus10034287.g, Lus10008972.g, Lus10017104.g, Lus10023243.g, Lus10003032.g, Lus10023316.g, Lus10001837.g, Lus10024295.g, Lus10010007.g, Lus10017728.g, Lus10027067.g,
Lus10038709.g, Lus10014233.g, Lus10015944.g, Lus10035411.g, Lus10020807.g, Lus10012845.g, Lus10025263.g, Lus10003536.g, Lus10015277.g, Lus10037022.g, Lus10038713.g, Lus10004704.g, Lus10016566.g, Lus10003259.g, Lus10025905.g, Lus10014547.g, Lus10038379.g, Lus10002477.g, Lus10000986.g, Lus10001271.g, Lus10009609.g, Lus10023136.g, Lus10042526.g, Lus10018121.g, Lus10028627.g,
Lus10021996.g, Lus10042430.g, Lus10023068.g, Lus10005772.g, Lus10021263.g, Lus10035071.g, Lus10005783.g, Lus10015769.g, Lus10008053.g, Lus10017493.g, Lus10028763.g, Lus10015707.g, Lus10020051.g, Lus10030194.g, Lus10034555.g, Lus10015184.g, Lus10001251.g, Lus10028757.g, Lus10030596.g, Lus10015017.g, Lus10029307.g, Lus10032822.g, Lus10013493.g, Lus10007719.g, Lus10038934.g,
Lus10015003.g, Lus10036190.g, Lus10021903.g, Lus10028364.g, Lus10012865.g, Lus10026302.g, Lus10026673.g, Lus10024508.g, Lus10015154.g, Lus10008853.g, Lus10020068.g, Lus10036496.g, Lus10042169.g, Lus10032139.g, Lus10024160.g, Lus10023509.g, Lus10012032.g, Lus10005715.g, Lus10025903.g, Lus10036324.g, Lus10001382.g, Lus10006105.g, Lus10027532.g, Lus10018006.g, Lus10010584.g,
Lus10031929.g, Lus10026968.g, Lus10001066.g, Lus10029972.g, Lus10040986.g, Lus10000440.g, Lus10023099.g, Lus10023153.g, Lus10005430.g, Lus10005019.g, Lus10015192.g, Lus10039817.g, Lus10030403.g, Lus10018451.g, Lus10022242.g, Lus10019759.g, Lus10006789.g, Lus10005857.g, Lus10013039.g, Lus10014880.g, Lus10027429.g, Lus10022096.g, Lus10018863.g, Lus10024113.g, Lus10009355.g,
Lus10006769.g, Lus10017035.g, Lus10021286.g, Lus10026611.g, Lus10019651.g, Lus10029442.g, Lus10036289.g, Lus10022610.g, Lus10025630.g, Lus10017428.g, Lus10026239.g, Lus10042806.g, Lus10006813.g, Lus10041804.g, Lus10003189.g, Lus10039527.g, Lus10007021.g, Lus10031013.g, Lus10021707.g, Lus10017570.g, Lus10035570.g, Lus10036753.g, Lus10013152.g, Lus10029930.g, Lus10015737.g,
Lus10026729.g, Lus10038882.g, Lus10030742.g, Lus10004270.g, Lus10040852.g, Lus10015401.g, Lus10041416.g, Lus10033056.g, Lus10028087.g, Lus10000581.g, Lus10028902.g, Lus10038159.g, Lus10029536.g, Lus10009213.g, Lus10042754.g, Lus10030346.g, Lus10032206.g, Lus10012272.g, Lus10043383.g, Lus10022560.g, Lus10008316.g, Lus10003524.g, Lus10028273.g, Lus10035224.g, Lus10023077.g,
Lus10000830.g, Lus10023938.g, Lus10024488.g, Lus10037468.g, Lus10013486.g, Lus10029816.g, Lus10022664.g, Lus10039255.g, Lus10026238.g, Lus10019252.g, Lus10005049.g, Lus10016683.g, Lus10007613.g, Lus10027330.g, Lus10007280.g, Lus10007965.g, Lus10022405.g, Lus10001821.g, Lus10032613.g, Lus10001310.g, Lus10042661.g, Lus10032658.g, Lus10007274.g, Lus10002244.g, Lus10016133.g,
Lus10030801.g, Lus10038256.g, Lus10040757.g, Lus10007901.g, Lus10031939.g, Lus10029180.g, Lus10019630.g, Lus10022082.g, Lus10002372.g, Lus10026521.g, Lus10032375.g, Lus10004806.g, Lus10025567.g, Lus10019352.g, Lus10028225.g, Lus10008475.g, Lus10001915.g, Lus10028169.g, Lus10028645.g

Regulon: Lus10011762.g targets
